Organism: Micromonas commoda
Source: MapMan bin assignment (PLAZA 5.0)

Chorismate mutase (1):
MCO14G135

Prephenate aminotransferase (2):
MCO02G005, MCO16G531

Arogenate dehydrogenase (1):
MCO13G134

Arogenate dehydratase (1):
MCO01G690

MapMan bin: Amino acid metabolism > biosynthesis > shikimate family > phenylalanine and tyrosine
Identifier: 4.1.5.2
Parent bin: Amino acid metabolism > biosynthesis > shikimate family
Child terms with annotated genes: Amino acid metabolism > biosynthesis > shikimate family > phenylalanine and tyrosine > chorismate mutase (1); Amino acid metabolism > biosynthesis > shikimate family > phenylalanine and tyrosine > prephenate aminotransferase (PPA-AT) (2); Amino acid metabolism > biosynthesis > shikimate family > phenylalanine and tyrosine > arogenate dehydrogenase (ADH) (1); Amino acid metabolism > biosynthesis > shikimate family > phenylalanine and tyrosine > arogenate dehydratase (ADT) (1)
